Organism: Brachypodium distachyon

Inferred computationally, by protein orthology, from the curated rice pathway; names of forms and residue numbers follow that pathway's proteins.

Steps in order:

(1) Ent-kaurene oxidase
Inputs: ent-kaur-16-ene + O2 + NADPH + H+
Outputs: H2O + NADP+ + ent-kaur-16-en-19-ol
Takes place in: cytosol
Where:
  ent-kaur-16-ene = ent-kaurene
Followed by: step 2

(2) ent-kaur-16-en-19-ol+NADPH+H++O2->ent-kaur-16-en-19-al+NADP++H2O
Inputs: ent-kaur-16-en-19-ol + NADPH + H+ + O2
Outputs: ent-kaur-16-en-19-al + NADP+ + H2O
Takes place in: cytosol
Followed by: step 3

(3) ent-kaur-16-en-19-al+NADPH+H++O2->ent-kaurenoate+NADP++H2O
Inputs: ent-kaur-16-en-19-al + NADPH + H+ + O2
Outputs: ent-kaurenoate + NADP+ + H2O
Takes place in: cytosol
Catalyst: Ent-kaurene oxidase [endoplasmic reticulum membrane], ent-kaurene oxidase activity (EC 1.14.14.86)
Where:
  ent-kaurenoate = ent-kaur-16-en-19-oic acid
  Ent-kaurene oxidase = any of Homologues of ent-kaurene oxidase
  Homologues of ent-kaurene oxidase = any of LOC100828145, LOC100834998, LOC100826923
Followed by: step 4

(4) Ent-kaurenoic acid oxidase
Inputs: ent-kaurenoate + O2 + NADPH + H+
Outputs: ent-7-alpha-hydroxykaurenoate + H2O + NADP+
Takes place in: cytosol
Catalyst: Homologues of Ent-kaurenoic acid oxidase (LOC_OS06G02019.1), ent-kaurenoic acid monooxygenase activity (EC 1.14.14.107)
Where:
  ent-7-alpha-hydroxykaurenoate = ent-7alpha-hydroxykaur-16-en-19-oic acid
  Homologues of Ent-kaurenoic acid oxidase (LOC_OS06G02019.1) = any of BRADI_4g05240v3, LOC100834068, LOC100840895, LOC100829065
Followed by: step 5

(5) ent-7-alpha-hydroxykaurenoate+NADPH+H++O2->GA12-aldehyde+NADP++H2O
Inputs: ent-7-alpha-hydroxykaurenoate + NADPH + H+ + O2
Outputs: GA12-aldehyde + NADP+ + H2O
Takes place in: cytosol
Catalyst: Homologues of Ent-kaurenoic acid oxidase (LOC_OS06G02019.1), obsolete ent-7-alpha-hydroxykaurenoate oxidase activity
Where:
  GA12-aldehyde = gibberellin A12 aldehyde
Followed by: step 6

(6) GA12-aldehyde+NADPH+O2->GA12+NADP++H2O
Inputs: GA12-aldehyde + NADPH + H+ + O2
Outputs: GA12 + NADP+ + H2O
Takes place in: cytosol
Catalyst: Homologues of Ent-kaurenoic acid oxidase (LOC_OS06G02019.1), obsolete gibberellin 12-aldehyde oxidase activity
Where:
  GA12 = gibberellin A12

Participating genes (7): BRADI_4g05240v3, LOC100826923, LOC100828145, LOC100829065, LOC100834068, LOC100834998, LOC100840895

Pathway: GA12 biosynthesis
Plant Reactome R-BDI-1119557; GO: gibberellin 12 biosynthetic process (GO:0033470)

Parent pathway: Hormone signaling, transport, and metabolism